# Photosynthesis > CAM/C4 photosynthesis > phosphoenolpyruvate (PEP) carboxylase activity > PEP carboxylase

Organism: Triticum turgidum
Source: MapMan bin assignment (PLAZA 5.0)

Genes assigned to this bin (11):
TRITD5Bv1G111290, TRITD6Bv1G099910, TRITD5Av1G132300, TRITD3Bv1G063510, TRITD3Bv1G173580, TRITD7Bv1G135850, TRITD6Av1G103570, TRITD3Bv1G001490, TRITD3Av1G052950, TRITD7Av1G185560, TRITD3Av1G191040

Identifier: 1.4.1.1
Parent bin: Photosynthesis > CAM/C4 photosynthesis > phosphoenolpyruvate (PEP) carboxylase activity
